Cellular respiration > tricarboxylic acid cycle > succinate dehydrogenase complex > components > component SDH5
Capsicum annuum, MapMan bin assignment (PLAZA 5.0)

Identifier: 2.3.6.1.5
Parent bin: Cellular respiration > tricarboxylic acid cycle > succinate dehydrogenase complex > components

Genes assigned to this bin (2):
- CAN.G1422.6
- CAN.G371.36
